D-Glutamine and D-glutamate metabolism in Octadecabacter antarcticus 307
Subsystem of Path2Models BMID000000142220, a genome-scale metabolic model of Octadecabacter antarcticus 307. It holds 6 reactions and 12 genes.
The model assigns no subsystems; reactions are grouped by the KEGG pathway of their KEGG reaction, so a group may be only a fragment of its pathway. Arrows are two-way because the pipeline did not curate directions.

1. UDP-N-acetylmuramoyl-L-alanine:D-glutamate ligase(ADP-forming) (MNXR5205_i), EC 6.3.2.9
   H(+) + ADP + phosphate + UDP-N-acetylmuramoyl-L-alanyl-D-glutamate(4-) <=> UDP-N-acetylmuramoyl-L-alaninate(3-) + ATP + D-glutamate  (intracellular)
   Genes: OAN307_c11940
   KEGG R02783

2. glutamate racemase (MNXR31606_i), EC 5.1.1.3
   L-glutamate <=> D-glutamate  (intracellular)
   Genes: OAN307_c21950
   KEGG R00260

3. UDP-N-acetylmuramate:L-alanine ligase (ADP-forming) (MNXR55986_i), EC 6.3.2.8
   H(+) + UDP-N-acetylmuramoyl-L-alaninate(3-) + ADP + phosphate <=> ATP + L-alanine zwitterion + UDP-N-acetyl-alpha-D-muramate  (intracellular)
   Genes: OAN307_c11990
   KEGG R03193

4. L-Glutamine amidohydrolase (MNXR32746_i), EC 1.4.1.13, 1.4.7.1, 3.5.1.2, 3.5.1.38, 4.3.3.6, 6.3.5.4, 6.3.5.5
   H2O + L-glutamine zwitterion <=> NH4(+) + L-glutamate  (intracellular)
   Genes: OAN307_c16020 or OAN307_c16040 or OAN307_c20510 or OAN307_c24800
   KEGG R00256

5. L-glutamate:NAD+ oxidoreductase (deaminating) (MNXR32818_i), EC 1.4.1.2, 1.4.1.3, 1.4.1.4
   H2O + NAD(+) + L-glutamate <=> H(+) + NADH(2-) + NH4(+) + 2-oxoglutarate  (intracellular)
   Genes: OAN307_c11280 or OAN307_c15610 or OAN307_c41910 or OAN307_c45620 or OAN307_c45640
   KEGG R00243

6. L-Glutamate:NADP+ oxidoreductase (deaminating) (MNXR33333_i), EC 1.4.1.13, 1.4.1.2, 1.4.1.3, 1.4.1.4
   H2O + NADP(+) + L-glutamate <=> H(+) + NH4(+) + 2-oxoglutarate + NADPH  (intracellular)
   Genes: OAN307_c11280 or OAN307_c15610 or OAN307_c41910 or OAN307_c45620 or OAN307_c45640
   KEGG R00248